Lipoprotein biosynthesis (signal peptide cleavage) in Nitrosospira multiformis ATCC 25196

Class: Protein modification. Proteins placed by automatic annotation (unreviewed entries).

Other members. Genes: lspA (Nmul_A2655, Q2Y5M9)
